# Nucleotide excision repair - Robertmurraya phoenicis
KEGG pathway rpho03420
Organism: Robertmurraya phoenicis (Prokaryotes > Bacteria > Bacilli > Robertmurraya)
Projected from a reference pathway through KEGG orthologs, so not all of it need apply to this organism.
Only part of this genome's gene assignments is listed here.
Class: Genetic Information Processing > Replication and repair

Genes
uvrB (AA0X71_03175): excinuclease ABC subunit B [K03702]
